MapMan bin: RNA processing > pre-mRNA splicing > spliceosome-associated non-snRNP factor activities > splicing regulatory kinase (PRP4K)
Species: Asparagus officinalis
Database: MapMan bin assignment (PLAZA 5.0)
Identifier: 16.2.6.8
Parent bin: RNA processing > pre-mRNA splicing > spliceosome-associated non-snRNP factor activities

Genes assigned to this bin (1):
- evm.TU.AsparagusV1_08.2886.V1.1
